# One carbon pool by folate - Stakelama saccharophila
KEGG pathway ssaa00670
Organism: Stakelama saccharophila (Prokaryotes > Bacteria > Alphaproteobacteria > Stakelama)
Derived from the reference map by orthology, which does not show that the pathway is active here.
Only part of this genome's gene assignments is listed here.
Class: Metabolism > Metabolism of cofactors and vitamins

Betaine biosynthesis, choline => betaine (module M00555, complete in this genome):
1) Choline => Betaine aldehyde. Choline + Acceptor <=> Betaine aldehyde + Reduced acceptor (R01025, EC 1.1.99.1). Catalysed by choline dehydrogenase: betA (RPR59_00395).
2) Betaine aldehyde => Betaine. Betaine aldehyde + NAD+ + H2O <=> Betaine + NADH + 2 H+ (R02565, EC 1.2.1.8). Catalysed by betaine-aldehyde dehydrogenase: betB (RPR59_00400). Alternatively: Betaine aldehyde + NADP+ + H2O <=> Betaine + NADPH + 2 H+ (R02566, EC 1.2.1.8). Catalysed by betaine-aldehyde dehydrogenase: betB.

C1-unit interconversion, prokaryotes (module M00140, partly present):
1) Tetrahydrofolate <=> 5,10-Methylenetetrahydrofolate. 5,10-Methylenetetrahydrofolate + Glycine + H2O <=> Tetrahydrofolate + L-Serine (R00945, EC 2.1.2.1). Catalysed by glycine hydroxymethyltransferase: glyA (RPR59_05575).
2) 5,10-Methylenetetrahydrofolate <=> 5,10-Methenyltetrahydrofolate. 5,10-Methylenetetrahydrofolate + NADP+ <=> 5,10-Methenyltetrahydrofolate + NADPH (R01220, EC 1.5.1.5). Catalysed by methylenetetrahydrofolate dehydrogenase (NADP+) / methenyltetrahydrofolate cyclohydrolase: folD (RPR59_03635).
3) 5,10-Methenyltetrahydrofolate <=> 10-Formyltetrahydrofolate. 5,10-Methenyltetrahydrofolate + H2O <=> 10-Formyltetrahydrofolate + H+ (R01655, EC 3.5.4.9). Catalysed by methylenetetrahydrofolate dehydrogenase (NADP+) / methenyltetrahydrofolate cyclohydrolase: folD.
4) 10-Formyltetrahydrofolate <=> Tetrahydrofolate. Reaction R00943.

Methionine degradation (module M00035, partly present):
1) L-Methionine => S-Adenosyl-L-methionine. Orthophosphate + Diphosphate + S-Adenosyl-L-methionine <=> ATP + L-Methionine + H2O (R00177, EC 2.5.1.6). Catalysed by S-adenosylmethionine synthetase: metK (RPR59_05475).
2) S-Adenosyl-L-methionine => S-Adenosyl-L-homocysteine. Reaction R04858.
3) S-Adenosyl-L-homocysteine => L-Homocysteine. S-Adenosyl-L-homocysteine + H2O <=> Adenosine + L-Homocysteine (R00192, EC 3.13.2.1). Catalysed by adenosylhomocysteinase: ahcY (RPR59_09690).
4) L-Serine + L-Homocysteine => L-Cystathionine. Reaction R01290.

Further reactions:
  Tetrahydrofolate <=> 5,10-Methylenetetrahydrofolate. [Protein]-S8-aminomethyldihydrolipoyllysine + Tetrahydrofolate <=> Dihydrolipoylprotein + 5,10-Methylenetetrahydrofolate + Ammonia (R04125, EC 2.1.2.10). Catalysed by glycine cleavage system T protein (aminomethyltransferase): gcvT (RPR59_12840).
  5,10-Methylenetetrahydrofolate => 5-Methyltetrahydrofolate. 5-Methyltetrahydrofolate + NAD+ <=> 5,10-Methylenetetrahydrofolate + NADH + H+ (R07168, EC 1.5.1.54). Catalysed by methylenetetrahydrofolate reductase (NADH): metF (RPR59_12555).
  5,10-Methenyltetrahydrofolate => Folinic acid. Folinic acid <=> 5,10-Methenyltetrahydrofolate + H2O (R02300, EC 2.1.2.10). Catalysed by glycine cleavage system T protein (aminomethyltransferase): gcvT.
  5,10-Methenyltetrahydrofolate => Tetrahydrofolate. 5'-Phosphoribosylglycinamide + 5,10-Methenyltetrahydrofolate + H2O <=> 5'-Phosphoribosyl-N-formylglycinamide + Tetrahydrofolate (R04326, EC 2.1.2.2). Catalysed by phosphoribosylglycinamide formyltransferase 1: purN (RPR59_08715).
  10-Formyltetrahydrofolate <=> Tetrahydrofolate. 10-Formyltetrahydrofolate + 5'-Phosphoribosylglycinamide <=> Tetrahydrofolate + 5'-Phosphoribosyl-N-formylglycinamide (R04325, EC 2.1.2.2). Catalysed by phosphoribosylglycinamide formyltransferase 1: purN.
  10-Formyltetrahydrofolate <=> Tetrahydrofolate. 10-Formyltetrahydrofolate + 1-(5'-Phosphoribosyl)-5-amino-4-imidazolecarboxamide <=> Tetrahydrofolate + 1-(5'-Phosphoribosyl)-5-formamido-4-imidazolecarboxamide (R04560, EC 2.1.2.3). Catalysed by phosphoribosylaminoimidazolecarboxamide formyltransferase / IMP cyclohydrolase: purH (RPR59_00885).

Other genes on the map:
  gcvPA (RPR59_12830): glycine cleavage system P protein (glycine dehydrogenase) subunit 1 [K00282; EC 1.4.4.2]
  lpdA (RPR59_03990): dihydrolipoyl dehydrogenase [K00382; EC 1.8.1.4]
  lpdA (RPR59_06280): dihydrolipoyl dehydrogenase [K00382; EC 1.8.1.4]
  gcvH (RPR59_12835): glycine cleavage system H protein [K02437]

Modules complete in this genome:
  Betaine biosynthesis, choline => betaine (M00555)
